MapMan bin: RNA processing > pre-mRNA splicing > U2-type-intron-specific major spliceosome > U2 small nuclear ribonucleoprotein particle (snRNP) > pre-mRNA splicing factor (SFPS/DRT111)
Species: Brassica rapa
Database: MapMan bin assignment (PLAZA 5.0)
Identifier: 16.2.1.2.8
Parent bin: RNA processing > pre-mRNA splicing > U2-type-intron-specific major spliceosome > U2 small nuclear ribonucleoprotein particle (snRNP)

Genes assigned to this bin (2):
- BraA09t39122Z
- BraA08t34396Z
